Target: Myh8
Organism: Rattus norvegicus (translated from human by orthology)
Identifier: A0A8I5Y7Z0

Regulation collected from pathway and interaction resources:
- Signalling regulators without a cited paper, each activates Myh8: Cdc42bpa, Ppp1r12a, Rock1, Rock2 [Wang]
- A0A0G2JSI8 regulates transcription of Myh8 [HTRIdb; PMID 20610535]